Salivary secretion - Prionailurus bengalensis (leopard cat)
KEGG pathway pbg04970
Organism: Prionailurus bengalensis (leopard cat) (Eukaryotes > Animals > Mammals > Carnivora)
The steps and any description are KEGG's general ones. This genome's genes are matched to them by orthology.
Class: Organismal Systems > Digestive system

Interactions and regulation (reference wiring, genes placed by orthology)
* Key: -> activation, -| inhibition, => induced expression, =| repressed expression, --- binding, -+- dissociation, ..> indirect effect, -/- lost interaction, ... state change.
* L-Noradrenaline -> ADRB1/ADRB2/ADRB3; ADRA1A/ADRA1B/ADRA1D
* ADRB1/ADRB2/ADRB3 -> 122467218 [GNAS]/122467219 [GNAS]
* 122467218 [GNAS]/122467219 [GNAS] -> ADCY1 group (ADCY1, ADCY2, ADCY3, ADCY4, ADCY5, ADCY6, ADCY7, ADCY8, ADCY9)
* ADCY1 group -> 3',5'-Cyclic AMP
* 3',5'-Cyclic AMP -> PRKACB/PRKACA
* PRKACB/PRKACA ..> VAMP2
* ADRA1A/ADRA1B/ADRA1D -> 122474691 [GNAQ]
* 122474691 [GNAQ] -> PLCB2 group (PLCB2, PLCB3, PLCB1, PLCB4)
* PLCB2 group -> Diacylglycerol; D-myo-Inositol 1,4,5-trisphosphate
* Diacylglycerol -> PRKCA/PRKCB/PRKCG
* D-myo-Inositol 1,4,5-trisphosphate -> ITPR1/ITPR2/ITPR3
* Acetylcholine -> CHRM3
* CHRM3 -> 122474691 [GNAQ]
* Calcium cation -> CALML4 group (CALML4, CALM1, CALML6, CALM3, CALM2, 122472197 [CALM], 122472667 [CALM])
* Calcium cation ..> KCNN4; KCNMA1; BEST2; AQP5
* CALML4 group -> NOS1
* NOS1 -> Nitric oxide
* Nitric oxide -> GUCY1A1/GUCY1A2/GUCY1B1
* GUCY1A1/GUCY1A2/GUCY1B1 -> 3',5'-Cyclic GMP
* 3',5'-Cyclic GMP -> PRKG1/PRKG2
* PRKG1/PRKG2 -> CD38/BST1
* CD38/BST1 -> Cyclic ADP-ribose
* Cyclic ADP-ribose -> RYR3
* AQP5 ... AQP5

Genes
* 122480855: alpha-amylase 2B [K01176; EC 3.2.1.1]
* CD38 (122479020): ADP-ribosyl cyclase/cyclic ADP-ribose hydrolase 1 [K01242; EC 3.2.2.6, 2.4.99.20]
* 122483012: sodium/potassium-transporting ATPase subunit gamma (FXYD domain-containing ion transport regulator 2) [K01538]
* ATP1A4 (122476358): sodium/potassium-transporting ATPase subunit alpha-4 isoform X1 [K01539; EC 7.2.2.13]
* 122476359: sodium/potassium-transporting ATPase subunit alpha-2 [K01539; EC 7.2.2.13]
* ATP1A1 (122480994): sodium/potassium-transporting ATPase subunit alpha-1 isoform X1 [K01539; EC 7.2.2.13]
* ATP1A3 (122493969): sodium/potassium-transporting ATPase subunit alpha-3 isoform X1 [K01539; EC 7.2.2.13]
* ATP1B1 (122476113): sodium/potassium-transporting ATPase subunit beta-1 [K01540]
* ATP1B4 (122476925): protein ATP1B4 isoform X1 [K01540]
* ATP1B2 (122484902): sodium/potassium-transporting ATPase subunit beta-2 isoform X1 [K01540]
* ATP1B3 (122491913): sodium/potassium-transporting ATPase subunit beta-3 [K01540]
* CALML4 (122467625): LOW QUALITY PROTEIN: calmodulin-like protein 4 [K02183]
* CALM1 (122469437): calmodulin-1 [K02183]
* 122472197: calmodulin-like protein 3 [K02183]
* 122472667: calmodulin-like [K02183]
* CALML6 (122479809): calmodulin-like protein 6 [K02183]
* CALM3 (122494943): calmodulin-3 isoform X1 [K02183]
* CALM2 (122496816): calmodulin-2 [K02183]
* PRKCA (122485801): protein kinase C alpha type isoform X1 [K02677; EC 2.7.11.13]
* CHRM3 (122492687): muscarinic acetylcholine receptor M3 [K04131]
* ADRA1A (122471980): adrenergic receptor alpha-1A [K04135]
* ADRA1B (122493023): adrenergic receptor alpha-1B [K04136]
* ADRA1D (122496530): adrenergic receptor alpha-1D [K04137]
* ADRB1 (122493269): adrenergic receptor beta-1 [K04141]
* ADRB2 (122493778): adrenergic receptor beta-2 [K04142]
* ADRB3 (122473626): adrenergic receptor beta-3 [K04143]
* PRKACB (122480698): cAMP-dependent protein kinase catalytic subunit beta isoform X1 [K04345; EC 2.7.11.11]
* PRKACA (122486980): cAMP-dependent protein kinase catalytic subunit alpha isoform X1 [K04345; EC 2.7.11.11]
* 122467218: guanine nucleotide-binding protein G(s) subunit alpha isoform X1 [K04632]
* 122467219: neuroendocrine secretory protein 55 [K04632]
* 122474691: guanine nucleotide-binding protein G(q) subunit alpha isoform X1 [K04634]
* KCNMA1 (122492894): potassium large conductance calcium-activated channel subfamily M alpha member 1 [K04936]
* KCNN4 (122493936): potassium intermediate/small conductance calcium-activated channel subfamily N member 4 [K04945]
* ITPR1 (122487457): inositol 1,4,5-trisphosphate receptor type 1 isoform X1 [K04958]
* ITPR2 (122472170): inositol 1,4,5-triphosphate receptor type 2 [K04959]
* ITPR3 (122489417): inositol 1,4,5-trisphosphate receptor type 3 isoform X1 [K04960]
* RYR3 (122468034): ryanodine receptor 3 [K04963]
* TRPV6 (122488440): transient receptor potential cation channel subfamily V member 6 [K04975]
* SLC9A1 (122480146): sodium/hydrogen exchanger 1 [K05742]
* ATP2B1 (122472457): plasma membrane calcium-transporting ATPase 1 isoform X1 [K05850; EC 7.2.2.10]
* ATP2B4 (122475856): plasma membrane calcium-transporting ATPase 4 isoform X1 [K05850; EC 7.2.2.10]
* ATP2B3 (122477205): plasma membrane calcium-transporting ATPase 3 isoform X1 [K05850; EC 7.2.2.10]
* ATP2B2 (122487504): plasma membrane calcium-transporting ATPase 2 isoform X1 [K05850; EC 7.2.2.10]
* PLCB2 (122468783): 1-phosphatidylinositol 4,5-bisphosphate phosphodiesterase beta-2 isoform X1 [K05858; EC 3.1.4.11]
* PLCB3 (122483945): 1-phosphatidylinositol 4,5-bisphosphate phosphodiesterase beta-3 isoform X1 [K05858; EC 3.1.4.11]
* PLCB1 (122496559): 1-phosphatidylinositol 4,5-bisphosphate phosphodiesterase beta-1 isoform X1 [K05858; EC 3.1.4.11]
* PLCB4 (122496563): 1-phosphatidylinositol 4,5-bisphosphate phosphodiesterase beta-4 isoform X1 [K05858; EC 3.1.4.11]
* PRKG1 (122492656): cGMP-dependent protein kinase 1 isoform X1 [K07376; EC 2.7.11.12]
* ADCY1 (122487650): adenylate cyclase type 1 isoform X1 [K08041; EC 4.6.1.1]
* ADCY2 (122495529): adenylate cyclase type 2 isoform X1 [K08042; EC 4.6.1.1]
* ADCY3 (122497386): adenylate cyclase type 3 isoform X1 [K08043; EC 4.6.1.1]
* ADCY4 (122468944): adenylate cyclase type 4 isoform X1 [K08044; EC 4.6.1.1]
* ADCY5 (122491521): adenylate cyclase type 5 [K08045; EC 4.6.1.1]
* ADCY6 (122472335): adenylate cyclase type 6 isoform X1 [K08046; EC 4.6.1.1]
* ADCY7 (122494184): adenylate cyclase type 7 isoform X1 [K08047; EC 4.6.1.1]
* ADCY8 (122495819): adenylate cyclase type 8 isoform X1 [K08048; EC 4.6.1.1]
* ADCY9 (122471737): adenylate cyclase type 9 [K08049; EC 4.6.1.1]
* AQP5 (122473374): aquaporin-5 [K09867]
* SLC12A2 (122486999): solute carrier family 12 member 2 isoform X1 [K10951]
* GUCY1A1 (122475128): guanylate cyclase soluble subunit alpha-1 [K12318; EC 4.6.1.2]
* GUCY1A2 (122482909): guanylate cyclase soluble subunit alpha-2 [K12318; EC 4.6.1.2]
* GUCY1B1 (122475120): guanylate cyclase soluble subunit beta-1 isoform X1 [K12319; EC 4.6.1.2]
* LPO (122485327): lactoperoxidase [K12550; EC 1.11.1.7]
* NOS1 (122470274): nitric oxide synthase, brain isoform X1 [K13240; EC 1.14.13.39]
* VAMP2 (122484924): vesicle-associated membrane protein 2 [K13504]
* SLC4A2 (122488532): solute carrier family 4 (anion exchanger), member 2 [K13855]
* BEST2 (122486929): bestrophin-2 [K13879]
* 122466968: cystatin-C-like [K13899]
* 122496644: cystatin-C-like [K13899]
* MUC5AC (122484149): mucin-5AC [K13908]
* MUC5B (122484392): mucin-5B [K13908]
* DMBT1 (122493333): deleted in malignant brain tumors 1 protein [K13912]
* 122472332: lysozyme C, milk isozyme [K13915; EC 3.2.1.17]
* LYZ (122474024): lysozyme C [K13915; EC 3.2.1.17]
* CAMP (122487216): cathelicidin antimicrobial peptide [K13916]
* BST1 (122479021): ADP-ribosyl cyclase/cyclic ADP-ribose hydrolase 2 isoform X1 [K18152; EC 3.2.2.6, 2.4.99.20]
* PRKG2 (122478735): cGMP-dependent protein kinase 2 [K19477; EC 2.7.11.12]
* PRKCB (122471545): protein kinase C beta type isoform X1 [K19662; EC 2.7.11.13]
* PRKCG (122494748): protein kinase C gamma type [K19663; EC 2.7.11.13]
